Menaquinone biosynthesis in Halopiger xanaduensis SH-6

Class: Quinol/quinone metabolism. Proteins placed by automatic annotation (unreviewed entries).

Sub-pathway: menaquinol from 1,4-dihydroxy-2-naphthoate
Step 1 of 2: 1,4-dihydroxy-2-naphthoate polyprenyltransferase (EC 2.5.1.74). Genes: menA (Halxa_3292, F8D812)
  an all-trans-polyprenyl diphosphate + 1,4-dihydroxy-2-naphthoate + H(+) = a 2-demethylmenaquinol + CO2 + diphosphate [RHEA:26478]

Not placed at a step:
Member: o-succinylbenzoate synthase (EC 4.2.1.113). Genes: menC (Halxa_3291, F8D811)
  (1R,6R)-6-hydroxy-2-succinyl-cyclohexa-2,4-diene-1-carboxylate = 2-succinylbenzoate + H2O [RHEA:10196]
Member: 2-succinyl-5-enolpyruvyl-6-hydroxy-3-cyclohexene-1-carboxylic-acid synthase (EC 2.2.1.9). Genes: menD (Halxa_3299, F8D819)
  isochorismate + 2-oxoglutarate + H(+) = 5-enolpyruvoyl-6-hydroxy-2-succinyl-cyclohex-3-ene-1-carboxylate + CO2 [RHEA:25593]
Member: 1,4-dihydroxy-2-naphthoyl-CoA synthase (EC 4.1.3.36). Genes: menB (Halxa_3295, F8D815)
  2-succinylbenzoyl-CoA + H(+) = 1,4-dihydroxy-2-naphthoyl-CoA + H2O [RHEA:26562]
